EMBL GEMs Eudoraea adriatica DSM 19308: Reactions with no subsystem
Organism: Eudoraea adriatica DSM 19308
22 reactions and 19 genes.

1. Alcohol dehydrogenase (propanol) (ALCD3), EC 1.1.1.202
   Nicotinamide adenine dinucleotide + 1-Propanol <=> H+ + Nicotinamide adenine dinucleotide - reduced + Propanal  (cytosol)
   Genes: WP_019670048.1

2. Arsenate reductase (thioredoxin) (ASR2), EC 1.20.4.4
   Arsenate + Reduced thioredoxin => Arsenite + H2O + Oxidized thioredoxin  (cytosol)
   Genes: WP_019670491.1

3. Oxygen Independent coproporphyrinogen-III oxidase (CPPPGOAN2_1)
   2 S-Adenosyl-L-methionine + Coproporphyrinogen III + 2 Nicotinamide adenine dinucleotide phosphate - reduced + 2 Ferredoxin (oxidized form 4:2) => 2 CO2 + 2 5'-Deoxyadenosine + 2 H+ + 2 L-Methionine + 2 Nicotinamide adenine dinucleotide phosphate + Protoporphyrinogen IX + 2 Ferredoxin (reduced form 4:2)  (cytosol)
   Genes: WP_019670646.1

4. Biomass reaction (Growth)
   0.000215957 10-Formyltetrahydrofolate + 0.497466 L-Alanine + 0.000215957 S-Adenosyl-L-methionine + 0.286451 L-Arginine + 0.233442 L-Asparagine + 0.233442 L-Aspartate + 52.4155 ATP + 0.00504062 Calcium + 0.00504062 Chloride + 0.000557809 Coenzyme A + 9.68419e-05 Co2+ + 0.129292 CTP + 0.000686609 Cu2+ + 0.0886878 L-Cysteine + 0.0253397 DATP + 0.0261638 DCTP + 0.0261638 DGTP + 0.0253397 DTTP + 0.000215957 Flavin adenine dinucleotide oxidized + 0.00650293 Fe2+ + 0.00756142 Fe3+ + 0.254849 L-Glutamine + 0.254849 L-Glutamate + 0.59329 Glycine + 0.208303 GTP + 47.0666 H2O + 0.0917461 L-Histidine + 0.281354 L-Isoleucine + 0.189029 Potassium + 0.436303 L-Leucine + 0.332324 L-Lysine + 0.148832 L-Methionine + 0.00840103 Magnesium + 0.000215957 5,10-Methylenetetrahydrofolate + 0.000669178 Mn2+ + 9.68419e-05 Menaquinol 8 + 0.00177318 Nicotinamide adenine dinucleotide + 0.000432883 Nicotinamide adenine dinucleotide phosphate + 0.179414 L-Phenylalanine + 0.214074 L-Proline + 0.000215957 Pyridoxal 5'-phosphate + 0.000215957 Riboflavin + 0.208977 L-Serine + 0.004201 Sulfate + 0.000215957 5,6,7,8-Tetrahydrofolate + 0.000215957 Thiamine diphosphate + 0.245675 L-Threonine + 0.0550478 L-Tryptophan + 0.133541 L-Tyrosine + 0.0968419 Undecaprenyl-diphospho-N-acetylmuramoyl-(N-acetylglucosamine)-L-ala-D-glu-meso-2,6-diaminopimeloyl-D-ala-D-ala + 0.139553 UTP + 0.409798 L-Valine + 0.000330231 Zinc => 52.2462 ADP + 52.2462 H+ + 52.242 Phosphate + 0.749462 Diphosphate  (cytosol)

5. CYSS2, EC 2.5.1.47
   O-Acetyl-L-serine + Thiosulfate => Acetate + S-Sulfo-L-cysteine  (cytosol)
   Genes: WP_019669820.1

6. Cysteine transaminase irreversible (CYSTAi), EC 2.6.1.3
   L-Glutamate + Mercaptopyruvate => 2-Oxoglutarate + L-Cysteine  (cytosol)
   Genes: WP_019671342.1

7. Cysteine lyase (nadph) (CYSLY3)
   L-Cysteine + H+ + Nicotinamide adenine dinucleotide phosphate - reduced => L-Alanine + Hydrogen sulfide + Nicotinamide adenine dinucleotide phosphate  (cytosol)
   Genes: WP_019669046.1

8. O succinylhomoserine lyase  L cysteine (SHSL1_1)
   L-Cysteine + O-Succinyl-L-homoserine => H+ + Succinate + L Cystathionine  (cytosol)

9. Cystathionine g lyase (CYSTGL_1)
   H2O + L Cystathionine => 2-Oxobutanoate + L-Cysteine + Ammonium  (cytosol)
   Genes: WP_019669195.1

10. Cystathionine b lyase (CYSTL_1)
   H2O + L Cystathionine => L-Homocysteine + Ammonium + Pyruvate  (cytosol)
   Genes: WP_019671553.1

11. L-alanine dehydrogenase (ALAD_syn), EC 1.4.1.1
   H+ + Nicotinamide adenine dinucleotide - reduced + Ammonium + Pyruvate => L-Alanine + H2O + Nicotinamide adenine dinucleotide  (cytosol)
   Genes: WP_019669098.1

12. 3 hydroxyacyl CoA dehydratase  3 hydroxydodecanoyl CoA (ECOAH5_2)
   (S)-3-Hydroxydodecanoyl-CoA <=> H2O + Trans Dodec 2 enoyl CoA  (cytosol)
   Genes: WP_019668414.1

13. 3 hydroxyacyl CoA dehydrogenase  acetoacetyl CoA (HACD1_2)
   Acetoacetyl-CoA + H+ + Nicotinamide adenine dinucleotide - reduced <=> Nicotinamide adenine dinucleotide + S 3 Hydroxybutyryl CoA  (cytosol)
   Genes: WP_019668703.1 or WP_019669481.1

14. 3 hydroxyacyl CoA dehydratase  3 hydroxybutanoyl CoA (ECOAH1_2)
   S 3 Hydroxybutyryl CoA <=> Crotonoyl-CoA + H2O  (cytosol)
   Genes: WP_019668414.1

15. Hydroxymethylglutaryl CoA synthase (ir) (HMGCOASi), EC 2.3.3.10
   Acetoacetyl-CoA + Acetyl-CoA + H2O => Coenzyme A + H+ + Hydroxymethylglutaryl CoA  (cytosol)

16. Hydroxymethylglutaryl CoA reductase (ir) (HMGCOARi), EC 1.1.1.34
   2 H+ + 2 Nicotinamide adenine dinucleotide phosphate - reduced + Hydroxymethylglutaryl CoA => Coenzyme A + 2 Nicotinamide adenine dinucleotide phosphate + R Mevalonate  (cytosol)
   Genes: WP_019668938.1

17. IMP cyclohydrolase (ICH), EC 3.5.4.10
   5-Formamido-1-(5-phospho-D-ribosyl)imidazole-4-carboxamide => H2O + IMP  (cytosol)
   Genes: WP_019668918.1

18. Acetohydroxy acid isomeroreductase (KARA1i), EC 1.1.1.86
   (S)-2-Acetolactate + H+ + Nicotinamide adenine dinucleotide phosphate - reduced => (R)-2,3-Dihydroxy-3-methylbutanoate + Nicotinamide adenine dinucleotide phosphate  (cytosol)
   Genes: WP_019669637.1

19. Phosphoglycerate kinase (PGK_1)
   3-Phospho-D-glyceroyl phosphate + ADP <=> 3-Phospho-D-glycerate + ATP  (cytosol)
   Genes: WP_019670880.1

20. Phosphoglycerate mutase (PGM_1), EC 5.4.2.12
   3-Phospho-D-glycerate <=> D-Glycerate 2-phosphate  (cytosol)
   Genes: WP_019670996.1

21. PPGKr, EC 3.1.3.9
   D-Glucose 6-phosphate + H2O => D-Glucose + Phosphate  (cytosol)
   Genes: WP_019668347.1

22. Xylose isomerase (XYLI2i), EC 5.3.1.5
   D-Fructose => D-Glucose  (cytosol)
   Genes: WP_019669017.1